A KEGG organism pathway
Organism: Colwellia sp. PAMC 21821 (Prokaryotes > Bacteria > other Gammaproteobacteria > Colwellia)
Projected from a reference pathway through KEGG orthologs, so not all of it need apply to this organism.

Interactions and regulation (reference wiring, genes placed by orthology)
* Key: -> activation, -| inhibition, => induced expression, =| repressed expression, --- binding, -+- dissociation, ..> indirect effect, -/- lost interaction, ... state change.
* A3Q33_05270 [glrK] -> A3Q33_05280 [glrR] (phosphorylation)

Genes
* A3Q33_09945: RNA chaperone Hfq [K03666]
* A3Q33_15400: anthranilate synthase component II [K01658; EC 4.1.3.27]
* A3Q33_05020: phospho-2-dehydro-3-deoxyheptonate aldolase [K01626; EC 2.5.1.54]
* A3Q33_16655: 3-deoxy-7-phosphoheptulonate synthase [K01626; EC 2.5.1.54]
* A3Q33_16955: 3-deoxy-7-phosphoheptulonate synthase [K01626; EC 2.5.1.54]
* A3Q33_05270: hypothetical protein [K07711; EC 2.7.13.3]
* A3Q33_05280: response regulator GlrR [K07715]
* A3Q33_19445: amino acid permease [K20265]
* A3Q33_17650: hypothetical protein [K11530; EC 5.3.1.32]
* A3Q33_03060: hypothetical protein [K01999]
* A3Q33_16565: hypothetical protein [K20276]
* A3Q33_17260: long-chain fatty acid--CoA ligase [K01897; EC 6.2.1.3]
* A3Q33_12140: long-chain fatty acid--CoA ligase [K01897; EC 6.2.1.3]
* A3Q33_15870: long-chain fatty acid--CoA ligase [K01897; EC 6.2.1.3]
* A3Q33_01910: hypothetical protein [K10914]
* ribD (A3Q33_05175): bifunctional diaminohydroxyphosphoribosylaminopyrimidine deaminase/5-amino-6-(5-phosphoribosylamino)uracil reductase [K11752; EC 3.5.4.26, 1.1.1.193]
* A3Q33_18335: hypothetical protein [K09936]
* A3Q33_18340: hypothetical protein [K09936]
* A3Q33_16660: hypothetical protein [K18139]
* A3Q33_17940: hypothetical protein [K18139]
* A3Q33_08275: membrane protein insertase YidC [K03217]
* A3Q33_14720: peptidase S8 [K14645; EC 3.4.21.-]
* A3Q33_07210: preprotein translocase subunit SecE [K03073]
* A3Q33_00580: preprotein translocase subunit SecG [K03075]
* secY (A3Q33_09480): preprotein translocase subunit SecY [K03076]
* yajC (A3Q33_14270): preprotein translocase subunit YajC [K03210]
* secA (A3Q33_05890): preprotein translocase subunit SecA [K03070; EC 7.4.2.8]
* A3Q33_07990: signal recognition particle-docking protein FtsY [K03110]
* A3Q33_09830: preprotein translocase subunit SecB [K03071]
* A3Q33_05060: signal recognition particle protein [K03106; EC 3.6.5.4]

Compounds on the reference map, across all species
Oxygen; Orthophosphate; Sulfate; Succinate semialdehyde; 4-Aminobutanoate; L-Noradrenaline; L-Adrenaline; L-Fucose; N-Butyryl-L-homoserine lactone; N-(3-Oxooctanoyl)homoserine lactone; N-Heptanoylhomoserine lactone; N-(3-Hydroxy-7-cis-tetradecenoyl)homoserine lactone; 2-Heptyl-3-hydroxy-quinolone; AI-2; 3',5'-Cyclic diGMP; CAI-1; N-Acyl-L-homoserine lactone; cis-11-Methyl-2-dodecenoic acid; 2-Heptyl-4(1H)-quinolone; N-(4-Coumaroyl)-L-homoserine lactone; (4S)-4-Hydroxy-5-phosphooxypentane-2,3-dione; N-(3-Hydroxybutanoyl)-L-homoserine lactone; N-Hexanoyl-L-homoserine lactone; N-(3-Oxohexanoyl)-L-homoserine lactone; N-Octanoyl-L-homoserine lactone; N-3-Hydroxyoctanoyl-L-homoserine lactone; N-3-Oxo-dodecanoyl-L-homoserine lactone; cis-2-Dodecenoic acid; AIP-1; CSP; CSP; Blp; SHP2; SHP3; cCF10; iCF10; cAD1; iAD1; ComX pheromone; PhrA pentapeptide; PhrC pentapeptide; PhrE pentapeptide; PhrF pentapeptide; PhrG pentapeptide; PhrH pentapeptide; PhrK pentapeptide; NprX peptide; PapR peptide; AIP-2; AIP-3; AIP-4; AgrD peptide; AgrD1 peptide; GBAP; R-THMF

The pathway described above: Quorum sensing - Colwellia sp. PAMC 21821
KEGG pathway colw02024
Class: Cellular Processes > Cellular community - prokaryotes

Quorum sensing (QS) is a regulatory system that allows bacteria to share information about cell density and adjust gene expression accordingly. All QS bacteria produce and release chemical signal molecules called autoinducers (AIs) that increase in concentration as a function of cell density. The most commonly studied AIs belong to one of the following three categories: acylated homoserine lactones, also referred to as AI-1, used by Gram-negative bacteria; peptide signals, used by Gram-positive bacteria; and AI-2, used by both Gram-negative and Gram-positive bacteria. QS can be divided into at least 4 steps: production of AIs by the bacterial cell; release of AIs, either actively or passively, into the surrounding environment; recognition of AIs by specific receptors; and leading to changes in gene regulation once they exceed a threshold concentration. The processes controlled by QS include virulence, competence, conjugation, antibiotic production, motility, sporulation, and biofilm formation.

Related pathways
* Flagellar assembly
